Cofactor and Prosthetic Group Biosynthesis in Bacillus horneckiae FJAT 2351
Subsystem of EMBL GEMs Bacillus horneckiae FJAT 2351, a genome-scale metabolic model of Bacillus horneckiae FJAT 2351. It holds 91 reactions and 90 genes.
The model file names no subsystems; reactions are grouped by the subsystem or pathway that their identifiers have in BiGG, VMH, KEGG or MetaCyc, so a group may be only a fragment of its pathway.

1. Acyl-carrier protein synthase (ACPS1), EC 2.7.8.7
   Apoprotein + CoA -> Acyl carrier protein + H+ + Adenosine 3',5'-bisphosphate  (cytosol)
   Genes: WP_066400407.1

2. 4-amino-4-deoxychorismate synthase (ADCS), EC 2.6.1.85
   Chorismate + L-Glutamine -> 4-amino-4-deoxychorismate + L-Glutamate  (cytosol)
   Genes: WP_066399045.1 and WP_083954036.1

3. 4-aminobenzoate synthase (ADCL), EC 4.1.3.38
   4-amino-4-deoxychorismate -> 4-Aminobenzoate + H+ + Pyruvate  (cytosol)
   Genes: WP_066396226.1 or WP_066399048.1

4. 1-deoxy-D-xylulose 5-phosphate synthase (DXPS), EC 2.2.1.7
   Glyceraldehyde 3-phosphate + H+ + Pyruvate -> CO2 + 1-deoxy-D-xylulose 5-phosphate  (cytosol)
   Genes: WP_066395815.1

5. 1-deoxy-D-xylulose reductoisomerase (DXPRIi), EC 1.1.1.267
   1-deoxy-D-xylulose 5-phosphate + H+ + NADPH -> 2-C-methyl-D-erythritol 4-phosphate + NADP+  (cytosol)
   Genes: WP_066393650.1

6. 2-C-methyl-D-erythritol 4-phosphate cytidylyltransferase (MEPCT), EC 2.7.7.60
   2-C-methyl-D-erythritol 4-phosphate + CTP + H+ -> 4-(cytidine 5'-diphospho)-2-C-methyl-D-erythritol + Diphosphate  (cytosol)
   Genes: WP_066399705.1

7. 4-(cytidine 5'-diphospho)-2-C-methyl-D-erythritol kinase (CDPMEK), EC 2.7.1.148
   4-(cytidine 5'-diphospho)-2-C-methyl-D-erythritol + ATP -> 2-phospho-4-(cytidine 5'-diphospho)-2-C-methyl-D-erythritol + ADP + H+  (cytosol)
   Genes: WP_066398967.1

8. 2-C-methyl-D-erythritol 2,4-cyclodiphosphate synthase (MECDPS), EC 4.6.1.12
   2-phospho-4-(cytidine 5'-diphospho)-2-C-methyl-D-erythritol -> 2-C-methyl-D-erythritol 2,4-cyclodiphosphate + CMP  (cytosol)
   Genes: WP_066399708.1

9. 2C-methyl-D-erythritol 2,4 cyclodiphosphate dehydratase (MECDPDH2)
   2-C-methyl-D-erythritol 2,4-cyclodiphosphate + NADH -> 1-hydroxy-2-methyl-2-(E)-butenyl 4-diphosphate + H2O + NAD+  (cytosol)
   Genes: WP_066395986.1

10. 1-hydroxy-2-methyl-2-(E)-butenyl 4-diphosphate reductase (dmpp) (DMPPS), EC 1.17.1.2
   H+ + 1-hydroxy-2-methyl-2-(E)-butenyl 4-diphosphate + NADH -> Dimethylallyl diphosphate + H2O + NAD+  (cytosol)
   Genes: WP_066395529.1 or WP_066396013.1

11. Dimethylallyltranstransferase (DMATT), EC 2.5.1.1
   Dimethylallyl diphosphate + Isopentenyl diphosphate -> Geranyl diphosphate + Diphosphate  (cytosol)
   Genes: WP_066400712.1 or WP_083953921.1

12. Geranyltranstransferase (GRTT), EC 2.5.1.10
   Geranyl diphosphate + Isopentenyl diphosphate -> Farnesyl diphosphate + Diphosphate  (cytosol)
   Genes: WP_066400712.1 or WP_083953921.1

13. Octaprenyl pyrophosphate synthase (OCTDPS), EC 2.5.1.90
   Farnesyl diphosphate + 5 Isopentenyl diphosphate -> All-trans-Octaprenyl diphosphate + 5 Diphosphate  (cytosol)

14. 1,4-dihydroxy-2-naphthoate octaprenyltransferase (DHNAOT)
   1,4-Dihydroxy-2-naphthoate + All-trans-Octaprenyl diphosphate -> 2-Demethylmenaquinone 8 + CO2 + H+ + Diphosphate  (cytosol)

15. S-adenosylmethione:2-demethylmenaquinone methyltransferase (AMMQT8_2)
   2-Demethylmenaquinone 8 + S-Adenosyl-L-methionine -> S-Adenosyl-L-homocysteine + H+ + Menaquinone 8  (cytosol)
   Genes: WP_066391842.1

16. Isopentenyl-diphosphate D-isomerase (IPDDI), EC 5.3.3.2
   Isopentenyl diphosphate <-> Dimethylallyl diphosphate  (cytosol)
   Genes: WP_066391907.1 or WP_066395522.1

17. 1-hydroxy-2-methyl-2-(E)-butenyl 4-diphosphate reductase (ipdp) (IPDPS), EC 1.17.1.2
   H+ + 1-hydroxy-2-methyl-2-(E)-butenyl 4-diphosphate + NADH -> H2O + Isopentenyl diphosphate + NAD+  (cytosol)
   Genes: WP_066395529.1 or WP_066396013.1

18. Dihydrofolate synthase (DHFS), EC 6.3.2.17
   ATP + Dihydropteroate + L-Glutamate -> ADP + 7,8-Dihydrofolate + H+ + Phosphate  (cytosol)
   Genes: WP_066396421.1

19. Dihydrofolate reductase (DHFR), EC 1.5.1.3
   7,8-Dihydrofolate + H+ + NADPH <-> NADP+ + 5,6,7,8-Tetrahydrofolate  (cytosol)
   Genes: WP_066394979.1 or WP_066395176.1

20. Glutamyl-tRNA synthetase (GLUTRS), EC 6.1.1.24
   ATP + L-Glutamate + TRNA (Glu) -> AMP + L-Glutamyl-tRNA(Glu) + Diphosphate  (cytosol)
   Genes: WP_066399710.1

21. Glutamyl-tRNA reductase (GLUTRR), EC 1.2.1.70
   L-Glutamyl-tRNA(Glu) + H+ + NADPH -> L-Glutamate 1-semialdehyde + NADP+ + TRNA (Glu)  (cytosol)
   Genes: WP_066396441.1

22. Glutamate-1-semialdehyde aminotransferase (G1SAT), EC 5.4.3.8
   L-Glutamate 1-semialdehyde <-> 5-Amino-4-oxopentanoate  (cytosol)
   Genes: WP_066391795.1 or WP_066392271.1 or WP_066396429.1

23. Porphobilinogen synthase (PPBNGS), EC 4.2.1.24
   2 5-Amino-4-oxopentanoate -> H+ + 2 H2O + Porphobilinogen  (cytosol)
   Genes: WP_066396432.1

24. Hydroxymethylbilane synthase (HMBS), EC 4.3.1.8
   H2O + 4 Porphobilinogen -> Hydroxymethylbilane + 4 Ammonium  (cytosol)
   Genes: WP_066396437.1

25. Uroporphyrinogen-III synthase (UPP3S), EC 4.2.1.75
   Hydroxymethylbilane -> H2O + Uroporphyrinogen III  (cytosol)
   Genes: WP_066396434.1

26. Uroporphyrinogen decarboxylase (uroporphyrinogen III) (UPPDC1), EC 4.1.1.37
   4 H+ + Uroporphyrinogen III -> 4 CO2 + Coproporphyrinogen III  (cytosol)
   Genes: WP_066392630.1

27. Coproporphyrinogen oxidase (O2 required) (CPPPGO), EC 1.3.3.3
   Coproporphyrinogen III + 2 H+ + O2 -> 2 CO2 + 2 H2O + Protoporphyrinogen IX  (cytosol)
   Genes: WP_066392565.1 or WP_066396089.1

28. Protoporphyrinogen oxidase (aerobic) (PPPGO), EC 1.3.3.4
   1.5 O2 + Protoporphyrinogen IX -> 3 H2O + Protoporphyrin  (cytosol)
   Genes: WP_066392632.1 or WP_066398285.1

29. Ferrochelatase (FCLT), EC 4.99.1.1
   Fe2+ + Protoporphyrin -> 2 H+ + Protoheme  (cytosol)

30. S-adenosylmethione:2-demthylmenaquinole methyltransferase (menaquinone 8) (AMMQLT8), EC 2.1.1.163
   2-Demethylmenaquinol 8 + S-Adenosyl-L-methionine -> S-Adenosyl-L-homocysteine + H+ + Menaquinol 8  (cytosol)
   Genes: WP_066391842.1 or WP_066395244.1

31. 5-amino-6-(5-phosphoribosylamino)uracil reductase (APRAUR), EC 1.1.1.193
   5-Amino-6-(5'-phosphoribosylamino)uracil + H+ + NADPH -> 5-Amino-6-(5'-phosphoribitylamino)uracil + NADP+  (cytosol)
   Genes: WP_066399541.1

32. Pyrimidine phosphatase (PMDPHT), EC 3.1.3.-
   5-Amino-6-(5'-phosphoribitylamino)uracil + H2O -> 4-(1-D-Ribitylamino)-5-aminouracil + Phosphate  (cytosol)

33. Riboflavin synthase (RBFSa), EC 2.5.1.78
   4-(1-D-Ribitylamino)-5-aminouracil + 3,4-dihydroxy-2-butanone 4-phosphate -> 6,7-Dimethyl-8-(1-D-ribityl)lumazine + 2 H2O + Phosphate  (cytosol)
   Genes: WP_066397534.1 or (WP_066397534.1 and WP_066397537.1)

34. Riboflavin synthase (RBFSb), EC 2.5.1.9
   2 6,7-Dimethyl-8-(1-D-ribityl)lumazine -> 4-(1-D-Ribitylamino)-5-aminouracil + Riboflavin  (cytosol)
   Genes: WP_066397534.1 or (WP_066397534.1 and WP_066397537.1)

35. Riboflavin kinase (RBFK), EC 2.7.1.26
   ATP + Riboflavin -> ADP + FMN + H+  (cytosol)
   Genes: WP_066393687.1

36. FMN adenylyltransferase (FMNAT), EC 2.7.7.2
   ATP + FMN + H+ -> FAD + Diphosphate  (cytosol)
   Genes: WP_066393687.1

37. FMN reductase (FMNRx), EC 1.5.1.42
   FMN + H+ + NADH -> Reduced FMN + NAD+  (cytosol)
   Genes: WP_066394391.1 or WP_066395739.1

38. FMN reductase (FMNRx2), EC 1.5.1.39
   FMN + H+ + NADPH -> Reduced FMN + NADP+  (cytosol)
   Genes: WP_066394391.1

39. Aspartate 1-decarboxylase (ASP1DC), EC 4.1.1.15
   L-Aspartate + H+ -> Beta-Alanine + CO2  (cytosol)
   Genes: WP_066395403.1

40. Pantothenate synthase (PANTS), EC 6.3.2.1
   Beta-Alanine + ATP + (R)-Pantoate -> AMP + H+ + (R)-Pantothenate + Diphosphate  (cytosol)
   Genes: WP_066395405.1

41. Pantothenate kinase (PNTK), EC 2.7.1.33
   ATP + (R)-Pantothenate -> D-4'-Phosphopantothenate + ADP + H+  (cytosol)
   Genes: WP_066399659.1

42. Cobinamide adenyltransferase (CBIAT), EC 2.5.1.17
   ATP + Cobinamide + H+ <-> Adenosyl cobinamide + Inorganic triphosphate  (cytosol)
   Genes: WP_066400699.1

43. Cob(I)alamin adenosyltransferase (CBLAT), EC 2.5.1.17
   ATP + Cob(I)alamin + H+ <-> Adenosylcobalamin + Inorganic triphosphate  (cytosol)
   Genes: WP_066400699.1

44. Cobinamide adenyltransferase (CBIAT_DELETE)
   ATP + Cobinamide + H2O -> Adenosyl cobinamide + Phosphate + Diphosphate  (cytosol)
   Genes: WP_066400699.1

45. Cob(I)alamin adenosyltransferase (CBLAT_DELETE), EC 2.5.1.17
   ATP + Cob(I)alamin + H2O -> Adenosylcobalamin + Phosphate + Diphosphate  (cytosol)
   Genes: WP_066400699.1

46. Cyclic pyranopterin monophosphate synthase (CPMPS), EC 4.1.99.18
   GTP + H2O -> Cyclic pyranopterin monophosphate + Diphosphate  (cytosol)
   Genes: WP_066392761.1 and WP_066400436.1

47. Molybdopterin synthase (MPTS)
   Cyclic pyranopterin monophosphate + Cu2+ + 2 MoaD Protein with thiocarboxylate -> 5 H+ + 2 MoaD Protein with carboxylate + Molybdopterin  (cytosol)

48. Molybdopterin synthase sulfurylase (MPTSS)
   ATP + H+ + MoaD Protein with carboxylate -> MoaD Protein with bound AMP + Diphosphate  (cytosol)

49. MoaD sulfuration (nadh, assumed) (MOADSUx)
   IscS with bound sulfur + MoaD Protein with bound AMP + NADH -> AMP + IscS sulfur acceptor protein + MoaD Protein with thiocarboxylate + NAD+  (cytosol)

50. ISC Cysteine desulfuration (ICYSDS)
   L-Cysteine + IscS sulfur acceptor protein -> L-Alanine + IscS with bound sulfur  (cytosol)
   Genes: WP_066396264.1 or WP_066396802.1

51. Alanine transaminase (ALATA_L2)
   L-Alanine + Pyridoxal 5'-phosphate -> Pyridoxamine 5'-phosphate + Pyruvate  (cytosol)
   Genes: WP_066398291.1

52. Hypothetical enyme (HYPOE), EC 3.1.3.74
   H2O + Pyridoxamine 5'-phosphate -> Phosphate + Pyridoxamine  (cytosol)
   Genes: WP_066397342.1

53. Molybdopterin adenylyltransferase (MPTAT), EC 2.7.7.75
   ATP + H+ + Molybdopterin -> Adenylated molybdopterin + Diphosphate  (cytosol)
   Genes: WP_066396761.1

54. Bis-molybdenum cofactor synthase (BMOCOS)
   Molybdenum cofactor + Adenylated molybdopterin -> AMP + Bis-molybdenum cofactor + Cu2+  (cytosol)
   Genes: WP_066392766.1 or WP_066398437.1

55. Bis-molybdopterin guanine dinucleotide synthase (single GDP) (BMOGDS1)
   Bis-molybdenum cofactor + GTP + H+ -> Bis-molybdopterin mono-guanine dinucleotide + Diphosphate  (cytosol)
   Genes: WP_066392768.1 or WP_066398450.1

56. Bis-molybdopterin guanine dinucleotide synthase (BMOGDS2)
   Bis-molybdopterin mono-guanine dinucleotide + GTP + H+ -> Bis-molybdopterin guanine dinucleotide + Diphosphate  (cytosol)
   Genes: WP_066392768.1 or WP_066398450.1

57. Molybdenum cofactor synthase (MOCOS)
   2 H+ + Molybdate + Adenylated molybdopterin -> AMP + Cu2+ + H2O + Molybdenum cofactor  (cytosol)
   Genes: WP_066392766.1 or WP_066398437.1

58. 3,4-Dihydroxy-2-butanone-4-phosphate synthase (DB4PS), EC 4.1.99.12
   D-Ribulose 5-phosphate -> 3,4-dihydroxy-2-butanone 4-phosphate + Formate + H+  (cytosol)
   Genes: WP_066397536.1

59. Glutathione oxidoreductase (GTHOr), EC 1.8.1.7
   Oxidized glutathione + H+ + NADPH <-> 2 Reduced glutathione + NADP+  (cytosol)

60. GTP cyclohydrolase I (GTPCI), EC 3.5.4.16
   GTP + H2O -> 2-Amino-4-hydroxy-6-(erythro-1,2,3-trihydroxypropyl)dihydropteridine triphosphate + Formate + H+  (cytosol)
   Genes: WP_066391898.1 or WP_066395493.1

61. Dihydroneopterin triphosphate pyrophosphatase (DNTPPA), EC 3.6.1.67
   2-Amino-4-hydroxy-6-(erythro-1,2,3-trihydroxypropyl)dihydropteridine triphosphate + H2O -> Dihydroneopterin monophosphate + H+ + Diphosphate  (cytosol)
   Genes: WP_066392214.1 or WP_066394130.1 or WP_066395579.1 or WP_066397027.1

62. Dihydroneopterin monophosphate dephosphorylase (DNMPPA), EC 3.6.1.-
   Dihydroneopterin monophosphate + H2O -> Dihydroneopterin + Phosphate  (cytosol)
   Genes: WP_066394130.1 or WP_066395579.1

63. GTP diphosphokinase (GTPDPK), EC 2.7.6.5
   ATP + GTP -> AMP + Guanosine 3'-diphosphate 5'-triphosphate + H+  (cytosol)
   Genes: WP_066392858.1 or WP_066396302.1

64. Guanosine 3'-diphosphate 5'-triphosphate 3'-diphosphatase (GDPTPDP), EC 3.1.7.2
   Guanosine 3'-diphosphate 5'-triphosphate + H2O -> GTP + Diphosphate  (cytosol)

65. Hydroxyethylthiazole kinase (HETZK), EC 2.7.1.50
   4-Methyl-5-(2-hydroxyethyl)-thiazole + ATP -> 4-Methyl-5-(2-phosphoethyl)-thiazole + ADP + H+  (cytosol)
   Genes: WP_066394271.1

66. Thiamine-phosphate diphosphorylase (TMPPP), EC 2.5.1.3
   2-Methyl-4-amino-5-hydroxymethylpyrimidine diphosphate + 4-Methyl-5-(2-phosphoethyl)-thiazole + H+ -> Diphosphate + Thiamin monophosphate  (cytosol)
   Genes: WP_066394268.1

67. Thiamine-phosphate kinase (TMPK), EC 2.7.4.16
   ATP + Thiamin monophosphate -> ADP + Thiamine diphosphate  (cytosol)

68. Hydroxymethylpyrimidine kinase (ATP) (HMPK1), EC 2.7.1.49
   4-Amino-5-hydroxymethyl-2-methylpyrimidine + ATP -> 4-Amino-2-methyl-5-phosphomethylpyrimidine + ADP + H+  (cytosol)
   Genes: WP_066394273.1 or WP_066398471.1

69. Phosphomethylpyrimidine kinase (PMPK), EC 2.7.4.7
   4-Amino-2-methyl-5-phosphomethylpyrimidine + ATP -> 2-Methyl-4-amino-5-hydroxymethylpyrimidine diphosphate + ADP  (cytosol)
   Genes: WP_066394273.1 or WP_066398471.1

70. 2-Methyl-4-amino-5-hydroxymethylpyrimidine diphosphatase (2MAHMP)
   2-Methyl-4-amino-5-hydroxymethylpyrimidine diphosphate + H2O -> 4-Amino-2-methyl-5-phosphomethylpyrimidine + H+ + Phosphate  (cytosol)
   Genes: WP_066393193.1

71. Isochorismate synthase (ICHORS), EC 5.4.4.2
   Chorismate <-> Isochorismate  (cytosol)
   Genes: WP_066397060.1

72. 3-methyl-2-oxobutanoate hydroxymethyltransferase (MOHMT), EC 2.1.2.11
   3-Methyl-2-oxobutanoate + H2O + 5,10-Methylenetetrahydrofolate -> 2-Dehydropantoate + 5,6,7,8-Tetrahydrofolate  (cytosol)
   Genes: WP_066395408.1

73. 2-dehydropantoate 2-reductase (DPR), EC 1.1.1.169
   2-Dehydropantoate + H+ + NADPH -> NADP+ + (R)-Pantoate  (cytosol)
   Genes: WP_066393348.1 or WP_066398522.1

74. NAD diphosphatase (NADDP), EC 3.6.1.9
   H2O + NAD+ -> AMP + 2 H+ + NMN  (cytosol)
   Genes: WP_066400628.1

75. Nicotinamide-nucleotide adenylyltransferase (NMNAT), EC 2.7.7.18
   ATP + H+ + NMN -> NAD+ + Diphosphate  (cytosol)
   Genes: WP_066396128.1

76. NAD kinase (NADK), EC 2.7.1.23
   ATP + NAD+ -> ADP + H+ + NADP+  (cytosol)
   Genes: WP_066392859.1

77. NAD synthase (nh3) (NADS1), EC 6.3.1.5
   ATP + Deamino-NAD+ + Ammonium -> AMP + H+ + NAD+ + Diphosphate  (cytosol)
   Genes: WP_066394402.1 or WP_066396261.1

78. Nicotinamidase (NNAM), EC 3.5.1.19
   H2O + Nicotinamide -> Nicotinate + Ammonium  (cytosol)
   Genes: WP_066394883.1 or WP_066397990.1

79. Phosphopantothenoylcysteine decarboxylase (PPCDC), EC 4.1.1.36
   N-((R)-4-Phosphopantothenoyl)-L-cysteine + H+ -> CO2 + Pantetheine 4'-phosphate  (cytosol)
   Genes: WP_066393484.1

80. Pantetheine-phosphate adenylyltransferase (PTPATi), EC 2.7.7.3
   ATP + H+ + Pantetheine 4'-phosphate -> Dephospho-CoA + Diphosphate  (cytosol)
   Genes: WP_066393317.1

81. Dephospho-CoA kinase (DPCOAK), EC 2.7.1.24
   ATP + Dephospho-CoA -> ADP + CoA + H+  (cytosol)
   Genes: WP_066396652.1

82. O-succinylbenzoate-CoA synthase (SUCBZS), EC 4.2.1.113
   2-Succinyl-6-hydroxy-2,4-cyclohexadiene-1-carboxylate -> H2O + O-Succinylbenzoate  (cytosol)
   Genes: WP_066394462.1

83. O-succinylbenzoate-CoA ligase (SUCBZL), EC 6.2.1.26
   ATP + CoA + O-Succinylbenzoate -> AMP + Diphosphate + O-Succinylbenzoyl-CoA  (cytosol)
   Genes: WP_066397054.1

84. Naphthoate synthase (NPHS), EC 4.1.3.36
   O-Succinylbenzoyl-CoA -> CoA + 1,4-Dihydroxy-2-naphthoate  (cytosol)
   Genes: WP_066397055.1

85. D-alanine transaminase (ALATA_D2)
   D-Alanine + Pyridoxal 5'-phosphate -> Pyridoxamine 5'-phosphate + Pyruvate  (cytosol)
   Genes: WP_066398291.1

86. Iron-sulfur cluster damage (peroxide, spontaneous) (FESD1s)
   2 [4Fe-4S] iron-sulfur cluster + 2 H+ + Hydrogen peroxide -> 2 [3Fe-4S] damaged iron-sulfur cluster + 2 Fe3+ + 2 H2O  (cytosol)
   Genes: none (spontaneous)

87. Iron-sulfur cluster repair (FESR)
   [3Fe-4S] damaged iron-sulfur cluster + Fe2+ -> [4Fe-4S] iron-sulfur cluster  (cytosol)
   Genes: WP_066392763.1

88. Pyridoxine 5-phosphate phosphatase (PDXPP), EC 3.1.3.74
   H2O + Pyridoxine 5'-phosphate -> Phosphate + Pyridoxine  (cytosol)
   Genes: WP_066392745.1 or WP_066397342.1

89. Pyridoxine kinase (PYDXNK), EC 2.7.1.35
   ATP + Pyridoxine -> ADP + H+ + Pyridoxine 5'-phosphate  (cytosol)

90. Pyridoxal kinase (PYDXK), EC 2.7.1.35
   ATP + Pyridoxal -> ADP + H+ + Pyridoxal 5'-phosphate  (cytosol)

91. Pyridoxal 5-phosphate phosphatase (PYDXPP), EC 3.1.3.74
   H2O + Pyridoxal 5'-phosphate -> Phosphate + Pyridoxal  (cytosol)
   Genes: WP_066392563.1 or WP_066392745.1 or WP_066393193.1 or WP_066397342.1